Clusters of the STRING functional association network
Organism: Corynebacterium matruchotii ATCC 14266

Mixed, incl. Vitamin B6 metabolism, and ABC-2 type transporter: EFM48373.1, EFM48263.1, EFM48326.1, pdxS, EFM49037.1, era, EFM48897.1, EFM48935.1, EFM48628.1, EFM48533.1, EFM48431.1, ybeY, ybeZ, EFM48912.1, EFM49071.1, EFM49196.1, EFM48521.1
Mixed, incl. ABC-2 type transporter, and Ribosome biogenesis: EFM49037.1, era, EFM48897.1, EFM48935.1, EFM48628.1, EFM48431.1, ybeY, ybeZ, EFM48912.1, EFM49071.1, EFM49196.1
Mixed, incl. Transporter associated domain, and Radical SAM, alpha/beta horseshoe: EFM48431.1, ybeY, ybeZ, EFM48912.1, EFM49071.1, EFM49196.1
Vitamin B6 metabolic process, and Helix_turn_helix gluconate operon transcriptional repressor: EFM48373.1, EFM48263.1, EFM48326.1, pdxS, EFM48533.1
Mixed, incl. Putative esterase, and Cellular polysaccharide biosynthetic process: EFM48380.1, EFM47888.1, EFM47756.1, EFM47860.1, EFM47777.1, EFM48173.1, EFM48058.1, EFM47774.1, EFM49840.1, EFM50244.1, EFM49954.1, EFM50189.1, EFM50037.1, EFM50155.1, EFM50211.1, EFM49974.1, EFM50310.1, EFM49755.1, EFM49996.1, eccB, EFM49958.1, EFM49833.1, EFM50150.1, EFM50272.1, EFM50058.1, EFM49171.1, EFM48584.1, EFM48904.1, EFM48827.1, EFM49034.1, EFM48598.1, EFM48922.1, EFM48612.1, EFM48694.1, EFM48698.1, EFM48778.1, EFM48924.1, EFM48758.1, EFM48672.1, EFM49140.1, EFM49489.1, EFM49600.1, EFM49629.1, EFM49299.1, EFM49488.1, EFM49254.1, EFM49608.1, EFM49715.1, EFM49358.1, EFM49451.1, EFM49385.1, trmB, EFM49335.1, EFM49625.1, EFM49324.1, EFM49378.1, EFM49536.1, EFM49462.1, EFM49581.1
Mixed, incl. Putative esterase, and Cellular polysaccharide biosynthetic process: EFM48380.1, EFM47860.1, EFM47777.1, EFM48173.1, EFM48058.1, EFM47774.1, EFM49840.1, EFM50244.1, EFM49954.1, EFM50189.1, EFM49974.1, EFM50310.1, EFM49755.1, EFM49996.1, eccB, EFM49958.1, EFM50150.1, EFM50272.1, EFM48584.1, EFM48904.1, EFM48827.1, EFM49034.1, EFM48598.1, EFM48922.1, EFM48612.1, EFM48694.1, EFM48698.1, EFM48778.1, EFM48924.1, EFM49489.1, EFM49600.1, EFM49629.1, EFM49299.1, EFM49488.1, EFM49254.1, EFM49608.1, EFM49715.1, EFM49358.1, EFM49451.1, EFM49385.1, trmB, EFM49335.1, EFM49625.1, EFM49324.1, EFM49378.1, EFM49536.1, EFM49462.1
Mixed, incl. Putative esterase, and Cellular polysaccharide biosynthetic process: EFM48380.1, EFM47860.1, EFM47777.1, EFM48173.1, EFM48058.1, EFM47774.1, EFM49840.1, EFM50244.1, EFM49954.1, EFM50189.1, EFM49974.1, EFM50310.1, EFM49755.1, EFM49996.1, eccB, EFM49958.1, EFM50150.1, EFM50272.1, EFM48827.1, EFM49034.1, EFM48598.1, EFM48922.1, EFM48924.1, EFM49489.1, EFM49600.1, EFM49629.1, EFM49299.1, EFM49488.1, EFM49254.1, EFM49608.1, EFM49715.1, EFM49358.1, EFM49451.1, EFM49385.1, trmB, EFM49335.1, EFM49625.1, EFM49324.1, EFM49378.1, EFM49536.1, EFM49462.1
Mixed, incl. Putative esterase, and Cellular polysaccharide biosynthetic process: EFM48380.1, EFM47860.1, EFM47777.1, EFM48058.1, EFM47774.1, EFM49840.1, EFM50244.1, EFM49954.1, EFM49974.1, EFM50310.1, EFM49755.1, EFM49996.1, eccB, EFM49958.1, EFM50150.1, EFM50272.1, EFM48827.1, EFM49034.1, EFM48922.1, EFM48924.1, EFM49489.1, EFM49600.1, EFM49629.1, EFM49299.1, EFM49488.1, EFM49254.1, EFM49335.1, EFM49625.1, EFM49324.1, EFM49378.1, EFM49536.1, EFM49462.1
Mixed, incl. Capsule organization, and Domain of unknown function (DUF1906): EFM48380.1, EFM47860.1, EFM47777.1, EFM48058.1, EFM47774.1, EFM49840.1, EFM50244.1, EFM49954.1, EFM49974.1, EFM50310.1, EFM49996.1, eccB, EFM49958.1, EFM50150.1, EFM50272.1, EFM48827.1, EFM49034.1, EFM48922.1, EFM48924.1, EFM49489.1, EFM49600.1, EFM49462.1
Mixed, incl. Capsule organization, and Domain of unknown function (DUF1906): EFM48380.1, EFM47777.1, EFM48058.1, EFM49840.1, EFM50244.1, EFM49996.1, eccB, EFM50150.1, EFM50272.1, EFM48827.1, EFM49034.1, EFM48922.1, EFM48924.1, EFM49489.1, EFM49600.1, EFM49462.1
Capsule organization: EFM49840.1, EFM50244.1, EFM48827.1, EFM49600.1, EFM49462.1
Mixed, incl. Domain of unknown function (DUF1906), and Peptidase S1, PA clan: EFM47777.1, EFM48058.1, EFM50150.1, EFM50272.1, EFM49034.1
Mixed, incl. Porin PorA, and Cellular response to aldehyde: EFM47774.1, EFM49954.1, EFM49974.1, EFM50310.1, EFM49958.1
Mixed, incl. Porin PorA, and Methyltransferase domain: EFM49755.1, EFM49335.1, EFM49625.1, EFM49324.1, EFM49378.1, EFM49536.1
Mixed, incl. NYN domain, and MMPL family: EFM49608.1, EFM49715.1, EFM49358.1, EFM49451.1, trmB
Mixed, incl. Bacterial PH domain, and Gated channel activity: EFM47888.1, EFM47756.1, EFM49833.1, EFM50058.1, EFM49171.1, EFM49581.1
Mostly uncharacterized, incl. Protein of unknown function DUF1707, and Nucleotide-diphospho-sugar transferases: EFM47835.1, EFM47942.1, EFM48016.1, EFM47837.1, EFM47849.1, EFM47828.1, EFM47847.1, EFM47767.1, EFM47903.1, EFM47757.1, EFM48139.1, EFM48087.1, EFM47858.1, EFM47775.1, EFM47735.1, EFM47734.1, EFM48107.1, EFM49999.1, EFM50042.1, EFM49985.1, EFM49903.1, EFM49845.1, EFM49936.1, EFM50071.1, EFM49902.1, EFM50332.1, EFM49970.1, EFM49793.1, EFM49891.1, EFM50081.1, EFM49737.1, EFM50328.1, EFM49248.1, EFM48497.1, EFM49066.1, EFM49247.1, EFM48790.1, EFM49143.1, EFM49187.1, EFM48706.1, EFM48689.1, EFM49065.1, EFM49183.1, EFM48769.1, EFM48548.1, EFM49586.1, EFM49364.1, EFM49615.1, EFM49567.1, EFM49637.1, EFM49540.1, EFM49695.1, EFM49521.1, EFM49559.1
Mostly uncharacterized, incl. Protein of unknown function DUF1707, and Innate Immune System: EFM47835.1, EFM47942.1, EFM48016.1, EFM47837.1, EFM47849.1, EFM47828.1, EFM47847.1, EFM47767.1, EFM47903.1, EFM47757.1, EFM48139.1, EFM48087.1, EFM47858.1, EFM47775.1, EFM47735.1, EFM47734.1, EFM48107.1, EFM49845.1, EFM49936.1, EFM50071.1, EFM50081.1, EFM49737.1, EFM50328.1, EFM49248.1, EFM48497.1, EFM49066.1, EFM49247.1, EFM48790.1, EFM49143.1, EFM49187.1, EFM48706.1, EFM48689.1, EFM49065.1, EFM49183.1, EFM48769.1, EFM48548.1, EFM49586.1, EFM49364.1, EFM49615.1, EFM49637.1, EFM49540.1, EFM49695.1, EFM49521.1, EFM49559.1
Mostly uncharacterized, incl. Protein of unknown function DUF1707, and WD40/YVTN repeat-like-containing domain superfamily: EFM47835.1, EFM47942.1, EFM48016.1, EFM47837.1, EFM47849.1, EFM47828.1, EFM47847.1, EFM47767.1, EFM47903.1, EFM47757.1, EFM48107.1, EFM49845.1, EFM49936.1, EFM50071.1, EFM50081.1, EFM49737.1, EFM50328.1, EFM49248.1, EFM48497.1, EFM49066.1, EFM49247.1, EFM48790.1, EFM49143.1, EFM49187.1, EFM48706.1, EFM48689.1, EFM48548.1, EFM49586.1, EFM49364.1, EFM49615.1, EFM49637.1, EFM49540.1, EFM49695.1, EFM49521.1, EFM49559.1
Mostly uncharacterized, incl. WD40/YVTN repeat-like-containing domain superfamily, and Innate Immune System: EFM47835.1, EFM47942.1, EFM48016.1, EFM47837.1, EFM47849.1, EFM47828.1, EFM47847.1, EFM47767.1, EFM47757.1, EFM48107.1, EFM49936.1, EFM50071.1, EFM50081.1, EFM49737.1, EFM50328.1, EFM49248.1, EFM48497.1, EFM49066.1, EFM49247.1, EFM49143.1, EFM49187.1, EFM48706.1, EFM48689.1, EFM49586.1, EFM49364.1, EFM49615.1, EFM49521.1, EFM49559.1
Mostly uncharacterized, incl. WD40/YVTN repeat-like-containing domain superfamily, and Innate Immune System: EFM47835.1, EFM47942.1, EFM47837.1, EFM47767.1, EFM47757.1, EFM48107.1, EFM49936.1, EFM50081.1, EFM49737.1, EFM50328.1, EFM49248.1, EFM48497.1, EFM49066.1, EFM49247.1, EFM49143.1, EFM49187.1, EFM48706.1, EFM48689.1, EFM49586.1, EFM49364.1, EFM49615.1, EFM49521.1, EFM49559.1
Mostly uncharacterized, incl. WD40/YVTN repeat-like-containing domain superfamily, and Toluene degradation: EFM47835.1, EFM47942.1, EFM47837.1, EFM47767.1, EFM47757.1, EFM48107.1, EFM49936.1, EFM50081.1, EFM49737.1, EFM50328.1, EFM49248.1, EFM49143.1, EFM49586.1, EFM49364.1, EFM49615.1, EFM49559.1
Mostly uncharacterized, incl. Toluene degradation, and WD40/YVTN repeat-like-containing domain superfamily: EFM47835.1, EFM47942.1, EFM47837.1, EFM47757.1, EFM49936.1, EFM49248.1, EFM49143.1, EFM49586.1, EFM49364.1, EFM49615.1, EFM49559.1
Mixed, incl. Toluene degradation, and Sulfur metabolism: EFM47835.1, EFM47942.1, EFM47757.1, EFM49936.1, EFM49559.1
Protein of unknown function DUF1707, and Triglyceride metabolic process: EFM47903.1, EFM49845.1, EFM48790.1, EFM48548.1, EFM49637.1, EFM49540.1, EFM49695.1
Mixed, incl. DoxX, and Cyclo-ligase activity: EFM48139.1, EFM48087.1, EFM47858.1, EFM47775.1, EFM47735.1, EFM47734.1
Mixed, incl. Glycosyltransferase 2-like, and Lipid transport: EFM49999.1, EFM50042.1, EFM49985.1, EFM49903.1, EFM49902.1, EFM50332.1, EFM49970.1, EFM49793.1, EFM49891.1, EFM49567.1
Mixed, incl. Lipid transport, and Aminotransferase class V domain: EFM49999.1, EFM50042.1, EFM49985.1, EFM49903.1, EFM49567.1
Mixed, incl. L28p-like, and Zinc-binding ribosomal protein: rpmF, rpmE, rpmB, tuf, rpsP, rpmJ
Mixed, incl. Xenobiotic export from cell, and Tuberculosis: EFM49431.1, EFM49344.1, EFM49677.1, EFM49281.1, EFM49706.1, EFM49477.1, EFM49497.1
Mostly uncharacterized, incl. Calycin, and Cell pole: EFM50050.1, tadA, EFM50152.1, EFM49754.1, EFM48770.1, EFM49052.1, EFM48410.1, EFM48663.1, EFM49305.1, EFM49683.1, EFM49304.1, EFM49684.1, EFM49718.1
Mixed, incl. Calycin, and Inorganic polyphosphate/ATP-NAD kinase, N-terminal: EFM48770.1, EFM49052.1, EFM48410.1, EFM48663.1, EFM49684.1, EFM49718.1
Mostly uncharacterized, incl. Carbon-nitrogen ligase activity, with glutamine as amido-N-donor, and NYN domain: EFM48348.1, EFM47941.1, EFM47996.1, EFM49916.1, EFM50301.1, EFM50190.1, EFM50009.1, EFM49987.1, EFM49767.1, EFM49892.1, EFM50260.1, EFM50204.1, EFM50173.1, EFM49941.1, EFM50274.1, EFM48862.1, EFM49266.1, EFM49622.1, EFM49587.1
Mixed, incl. HAD hydrolase, subfamily IA, and Lipopolysaccharide biosynthesis: EFM47996.1, EFM49987.1, EFM49767.1, EFM49892.1, EFM50260.1, EFM50204.1, EFM50173.1, EFM49941.1, EFM50274.1, EFM48862.1
HAD hydrolase, subfamily IA, and Signal: EFM50260.1, EFM50204.1, EFM50173.1, EFM49941.1, EFM50274.1
Mixed, incl. Lipopolysaccharide biosynthesis, and Glycosyltransferase family 87: EFM47996.1, EFM49987.1, EFM49767.1, EFM49892.1, EFM48862.1
Mixed, incl. NYN domain, and GAF-like domain superfamily: EFM48348.1, EFM47941.1, EFM49916.1, EFM49266.1, EFM49587.1
Mixed, incl. Oxidoreduction-driven active transmembrane transporter activity, and Heme a metabolic process: EFM47748.1, EFM48026.1, EFM47884.1, EFM50089.1, EFM50223.1, EFM49079.1, EFM48616.1, cyoE, EFM48524.1, EFM48567.1, EFM48835.1, EFM49164.1, qcrC, EFM48772.1, ctaF, EFM48573.1, EFM49038.1, ctaD, EFM49348.1
Oxidoreduction-driven active transmembrane transporter activity, and Rieske [2Fe-2S] domain: EFM47884.1, EFM50223.1, EFM48567.1, EFM48835.1, EFM49164.1, qcrC, EFM48772.1, ctaF, EFM48573.1, ctaD, EFM49348.1
Cytochrome-c oxidase activity, and Transmembrane: EFM50223.1, EFM48567.1, ctaF, EFM48573.1, ctaD
